Cell wall organisation > cellulose > cellulose synthase complex (CSC) > secondary cell wall CSC
Brassica oleracea, MapMan bin assignment (PLAZA 5.0)

Identifier: 21.1.1.5
Parent bin: Cell wall organisation > cellulose > cellulose synthase complex (CSC)
Child terms with annotated genes: Cell wall organisation > cellulose > cellulose synthase complex (CSC) > secondary cell wall CSC > regulatory protein (TED) (2)

Cell wall organisation > cellulose > cellulose synthase complex (CSC) > secondary cell wall CSC > regulatory protein (TED) (2):
- BolC6t35162H
- BolC7t40496H
